# Lipid metabolism > fatty acid metabolism > plastidial fatty acid synthase (ptFAS) system > enoyl-ACP reductase (ER)

Organism: Solanum lycopersicum
Source: MapMan bin assignment (MapMan store resource 539)

Genes assigned to this bin (2):
- LOC101248511 (enoyl-[acyl-carrier-protein] reductase [NADH], chloroplastic-like)
- LOC101252237 (enoyl-[acyl-carrier-protein] reductase [NADH] 2, chloroplastic)

Identifier: 5.1.4.5
Parent bin: Lipid metabolism > fatty acid metabolism > plastidial fatty acid synthase (ptFAS) system
